MapMan bin: Solute transport > channels > anion channel (QUAC/ALMT)
Species: Solanum lycopersicum
Database: MapMan bin assignment (MapMan store resource 539)
Identifier: 24.3.11
Parent bin: Solute transport > channels

Genes assigned to this bin (17):
LOC101257304 LOC101261738 LOC101256556 LOC101250722 Solyc06g072920 LOC101260267 LOC101264941 Solyc06g072910 ALMT5 LOC101246926 LOC101259245 Solyc11g068970 Solyc01g007090 ALMT4 Solyc08g006990 LOC101243900 Solyc10g081890
